Organism: Azotobacter vinelandii DJ ATCC BAA-1303, genome GCF_000021045.1 (Gammaproteobacteria); 4 of 6 orthologous groups of one pathway present.

- PpsA, Phosphoenolpyruvate synthase/pyruvate phosphate dikinase (COG0574; EC 2.7.9.1;EC 2.7.9.2): AVIN_RS08195 (WP_012700408.1, 539 aa), AVIN_RS10620 (WP_012700914.1, 790 aa)
- PckA, Phosphoenolpyruvate carboxykinase, ATP-dependent (COG1866; EC 4.1.1.49): AVIN_RS02555 (WP_041807502.1, 514 aa)
- Fbp, Fructose-1,6-bisphosphatase (COG0158; EC 3.1.3.11): AVIN_RS20820 (WP_012703043.1, 337 aa)
- SuhB, Archaeal fructose-1,6-bisphosphatase (COG0483; EC 3.1.3.11): AVIN_RS12360 (WP_231876354.1, 266 aa), AVIN_RS18425 (WP_041807389.1, 271 aa)
Not found in this genome: PckG (COG1274), FbpC (COG3855)

Pathway or system: Gluconeogenesis.
